MapMan bin: Vesicle trafficking > endocytic trafficking > ESCRT-mediated sorting > ESCRT-III complex > associated component VPS60
Species: Tripterygium wilfordii
Database: MapMan bin assignment (PLAZA 5.0)
Identifier: 22.4.1.3.6
Parent bin: Vesicle trafficking > endocytic trafficking > ESCRT-mediated sorting > ESCRT-III complex

Genes assigned to this bin (2):
- TWI38G0789
- TWI63G0716
